One subsystem of Chlorella Ohadii GEM (fayazsoleymani/c_ohadii_GEM), a genome-scale metabolic model of Chlorella ohadii: 6 reactions and 3 genes.
The model file names no subsystems; reactions are grouped by the subsystem or pathway that their identifiers have in BiGG, VMH, KEGG or MetaCyc, so a group may be only a fragment of its pathway.

1. L-Aspartate:2-oxoglutarate aminotransferase, EC 2.6.1.78
   L-arogenate [cytoplasm] + oxaloacetate [cytoplasm] + 2.86926e-06 prot_KAI7843098.1 [0] -> L-aspartate [cytoplasm] + prephenate [cytoplasm]
   Genes: KAI7836238.1
   KEGG R01731

2. chorismate pyruvate-lyase (amino-accepting; anthranilate-forming)
   chorismate [chloroplast] + AMMONIA [chloroplast] -> pmet_R00985 [0]
   Genes: KAI7840842.1 and KAI7843038.1 Closed in the default model.

3. Chorismate pyruvate-lyase (amino-accepting)
   1.03307e-05 prot_KAI7843038.1 [0] + pmet_R00985 [0] -> H2O [chloroplast] + anthranilate [chloroplast] + pyruvate [chloroplast]

4. Chorismate pyruvate-lyase (amino-accepting)
   1.29005e-05 prot_KAI7840842.1 [0] + pmet_R00985 [0] -> H2O [chloroplast] + anthranilate [chloroplast] + pyruvate [chloroplast]

5. Chorismate pyruvate-lyase (amino-accepting)
   8.90196e-06 prot_KAI7843038.1 [0] + pmet_R00985 [boundary] ->

6. Chorismate pyruvate-lyase (amino-accepting)
   1.4971e-05 prot_KAI7840842.1 [0] + pmet_R00985 [boundary] ->

Genes: KAI7836238.1, KAI7840842.1, KAI7843038.1

Subsystem: Phenylalanine, tyrosine and tryptophan biosynthesis